One subsystem of AGORA2 Coprococcus comes ERR1022354, a genome-scale metabolic model of Coprococcus comes ERR1022354, version 2.01: 11 reactions and 13 genes.

- D-Erythrose 4-phosphate + Water + Phosphoenolpyruvate → 2-Dehydro-3-deoxy-D-arabino-heptonate 7-phosphate + hydrogenphosphate in the cytosol. 3-deoxy-D-arabino-heptulosonate 7-phosphate synthetase (EC 4.1.2.15), encoded by ERR1022354.contigs.RAST.CDS.3310 and unknown gene and ERR1022354.contigs.RAST.CDS.3377.
- 2-Dehydro-3-deoxy-D-arabino-heptonate 7-phosphate → 3-Dehydroquinate + hydrogenphosphate in the cytosol. 3-dehydroquinate synthase (EC 4.2.3.4), encoded by ERR1022354.contigs.RAST.CDS.3309.
- 3-Dehydroquinate → 3-Dehydroshikimate + Water in the cytosol. 3-dehydroquinate dehydratase, irreversible (EC 4.2.1.10), encoded by ERR1022354.contigs.RAST.CDS.3258.
- 3-Dehydroshikimate + proton + Nicotinamide adenine dinucleotide phosphate - reduced ⇌ Nicotinamide adenine dinucleotide phosphate + Shikimate in the cytosol. shikimate dehydrogenase (EC 1.1.1.25), encoded by ERR1022354.contigs.RAST.CDS.3260 or ERR1022354.contigs.RAST.CDS.3311.
- ATP + Shikimate → ADP + proton + Shikimate 5-phosphate in the cytosol. shikimate kinase (EC 2.7.1.71), encoded by ERR1022354.contigs.RAST.CDS.755 or ERR1022354.contigs.RAST.CDS.3265.
- Phosphoenolpyruvate + Shikimate 5-phosphate ⇌ 5-O-(1-Carboxyvinyl)-3-phosphoshikimate + hydrogenphosphate in the cytosol. 3-phosphoshikimate 1-carboxyvinyltransferase (EC 2.5.1.19), encoded by ERR1022354.contigs.RAST.CDS.2858.
- 5-O-(1-Carboxyvinyl)-3-phosphoshikimate → chorismate + hydrogenphosphate in the cytosol. chorismate synthase (EC 4.2.3.5), encoded by ERR1022354.contigs.RAST.CDS.1442.
- chorismate → Prephenate in the cytosol. chorismate mutase (EC 5.4.99.5), no gene assigned.
- L-Arogenate + Oxaloacetate ⇌ L-aspartate + Prephenate in the cytosol. L-arogenate:2-oxoglutarate aminotransferase (EC 2.6.1.57), encoded by ERR1022354.contigs.RAST.CDS.1659.
- proton + Prephenate → Carbon dioxide + Water + keto-phenylpyruvate in the cytosol. prephenate dehydratase (EC 4.2.1.51), encoded by ERR1022354.contigs.RAST.CDS.3293.
- 2-Oxoglutarate + L-phenylalanine ⇌ L-glutamate + keto-phenylpyruvate in the cytosol. Phenylalanine Transaminase (EC 2.6.1.1, 2.6.1.42, 2.6.1.5, 2.6.1.57, 2.6.1.58, 2.6.1.9), encoded by ERR1022354.contigs.RAST.CDS.1659 or (ERR1022354.contigs.RAST.CDS.1658 and unknown gene).

Subsystem: Phenylalanine metabolism